Organism: Ascaris lumbricoides. Proteins placed by automatic annotation (unreviewed entries).

Other members. Genes: A0A0M3I0C4

Pathway: GDP-L-fucose biosynthesis via de novo pathway (nucleotide-sugar biosynthesis) in Ascaris lumbricoides.
